Phenylalanine, tyrosine and tryptophan biosynthesis in unclassified Lachnospiraceae (metagenomic species pangenome msp_1527)
Subsystem of Gut microbiome atlas model msp_1527, a genome-scale metabolic model of unclassified Lachnospiraceae (metagenomic species pangenome msp_1527). It holds 16 reactions.
The model file names no subsystems; reactions are grouped by the subsystem or pathway that their identifiers have in BiGG, VMH, KEGG or MetaCyc, so a group may be only a fragment of its pathway.

1. L-Arogenate hydro-lyase (decarboxylating) (rxn00490), EC 4.2.1.51, 4.2.1.91
   H+ + Pretyrosine => H2O + CO2 + L-Phenylalanine  (cytosol)

2. Phosphoenolpyruvate:D-erythrose-4-phosphate (rxn01332), EC 2.5.1.54, 4.1.2.15
   H2O + Phosphoenolpyruvate + D-Erythrose4-phosphate => Phosphate + H+ + DAHP  (cytosol)

3. 2-Dehydro-3-deoxy-D-arabino-heptonate 7-phosphate phosphate-lyase (rxn02212), EC 4.2.3.4, 4.6.1.3
   DAHP => Phosphate + H+ + 5-Dehydroquinate  (cytosol)

4. 3-Dehydroquinate hydro-lyase (rxn02213), EC 4.2.1.10
   5-Dehydroquinate => H2O + 3-Dehydroshikimate  (cytosol)

5. Shikimate:NADP+ 5-oxidoreductase (rxn01740), EC 1.1.1.25, 1.1.1.282
   NADP + Shikimate <=> NADPH + H+ + 3-Dehydroshikimate  (cytosol)

6. ATP:shikimate 3-phosphotransferase (rxn01739), EC 2.7.1.71
   ATP + Shikimate => ADP + 3-phosphoshikimate  (cytosol)

7. Phosphoenolpyruvate:3-phosphoshikimate (rxn02476), EC 2.5.1.19
   Phosphoenolpyruvate + 3-phosphoshikimate <=> Phosphate + H+ + 5-O--1-Carboxyvinyl-3-phosphoshikimate  (cytosol)

8. 5-O-(1-Carboxyvinyl)-3-phosphoshikimate phosphate-lyase (rxn01255), EC 4.2.3.5
   5-O--1-Carboxyvinyl-3-phosphoshikimate => Phosphate + H+ + Chorismate  (cytosol)

9. Chorismate pyruvate-lyase (amino-accepting) (rxn00726), EC 4.1.3.27
   NH3 + Chorismate => H2O + Pyruvate + H+ + Anthranilate  (cytosol)

10. N-(5-Phospho-D-ribosyl)anthranilate:pyrophosphate (rxn00791), EC 2.4.2.18
   Anthranilate + PRPP => PPi + N-5-phosphoribosyl-anthranilate  (cytosol)

11. N-(5-Phospho-beta-D-ribosyl)anthranilate ketol-isomerase (rxn02508), EC 5.3.1.24
   N-5-phosphoribosyl-anthranilate <=> 1-(2-carboxyphenylamino)-1-deoxyribulose 5-phosphate  (cytosol)

12. 1-(2-Carboxyphenylamino)-1-deoxy-D-ribulose-5-phosphate (rxn02507), EC 4.1.1.48
   H+ + 1-(2-carboxyphenylamino)-1-deoxyribulose 5-phosphate => H2O + CO2 + Indoleglycerol phosphate  (cytosol)

13. Chorismate pyruvate-lyase (amino-accepting) (rxn00727), EC 4.1.3.27
   L-Glutamine + Chorismate => Pyruvate + L-Glutamate + H+ + Anthranilate  (cytosol)

14. Chorismate pyruvatemutase (rxn01256), EC 5.4.99.5
   Chorismate => Prephenate  (cytosol)

15. Prephenate hydro-lyase (decarboxylating) (rxn01000), EC 4.2.1.51, 4.2.1.91
   H+ + Prephenate => H2O + CO2 + Phenylpyruvate  (cytosol)

16. Prephenate:NAD+ oxidoreductase(decarboxylating) (rxn01268), EC 1.3.1.12, 1.3.1.43, 1.3.1.52
   NAD + Prephenate => NADH + CO2 + p-hydroxyphenylpyruvate  (cytosol)